Fc epsilon RI signaling pathway - Macrotis lagotis (bilby)
KEGG pathway mlao04664
Organism: Macrotis lagotis (bilby) (Eukaryotes > Animals > Mammals > other Metatheria)
Genes are placed on KEGG's reference pathway by orthology. The organism may not use every step.
Only part of this genome's gene assignments is listed here.
Class: Organismal Systems > Immune system

Fc epsilon RI-mediated signaling pathways in mast cells are initiated by the interaction of antigen (Ag) with IgE bound to the extracellular domain of the alpha chain of Fc epsilon RI. The activation pathways are regulated both positively and negatively by the interactions of numerous signaling molecules. Mast cells that are thus activated release preformed granules which contain biogenic amines (especially histamines) and proteoglycans (especially heparin). The activation of phospholipase A2 causes the release of membrane lipids followed by development of lipid mediators such as leukotrienes (LTC4, LTD4 and LTE4) and prostaglandins (especially PDG2). There is also secretion of cytokines, the most important of which are TNF-alpha, IL-4 and IL-5. These mediators and cytokines contribute to inflammatory responses.

[Interactions and regulation (reference wiring, genes placed by orthology)]
- INPP5D inhibits Phosphatidylinositol-3,4,5-trisphosphate.
- Phosphatidylinositol-3,4,5-trisphosphate binds PLCG1/PLCG2.
- PLCG1/PLCG2 activates D-myo-Inositol 1,4,5-trisphosphate.
- LYN activates FCER1G, BTK and SYK by phosphorylation.
- LYN inhibits FYN.
- BTK activates PLCG1/PLCG2 by phosphorylation.
- FYN activates GAB2 by phosphorylation.
- GAB2 activates PIK3CA group (PIK3CA, PIK3CB, PIK3CD, PIK3R1, PIK3R2, PIK3R3).
- PIK3CA group activates PDPK1 and RAC1/RAC2/RAC3.
- PDPK1 activates AKT1/AKT2/AKT3.
- RAC1/RAC2/RAC3 activates MAP2K4/MAP2K7 and MAP2K3/MAP2K6.
- MAP2K3/MAP2K6 activates MAPK11 group (MAPK11, MAPK12, MAPK13, MAPK14).
- MAP2K4/MAP2K7 activates MAPK9/MAPK10/MAPK8.
- SYK activates PLCG1/PLCG2, PIK3CA group and VAV3/VAV1/141505182 [VAV] by phosphorylation.
- SYK activates GAB2.
- SYK binds FCER1G.
- VAV3/VAV1/141505182 [VAV] activates RAC1/RAC2/RAC3.
- GRB2 activates SOS1/SOS2.
- SOS1/SOS2 activates HRAS/KRAS/NRAS.
- HRAS/KRAS/NRAS activates RAF1.
- RAF1 activates MAP2K1/MAP2K2/141522752 [MAP2K1].
- MAP2K1/MAP2K2/141522752 [MAP2K1] activates MAPK3/MAPK1 by phosphorylation.
- MAPK3/MAPK1 activates PLA2G4A group (PLA2G4A, PLA2G4D, 141522071 [PLA2G4], 141522077 [PLA2G4]).
- PLA2G4A group activates Arachidonate.

[Genes]
- ALOX5 (141520768): arachidonate 5-lipoxygenase [K00461; EC 1.13.11.34]
- PIK3CA (141490744): phosphatidylinositol-4,5-bisphosphate 3-kinase catalytic subunit alpha/beta/delta [K00922; EC 2.7.1.153]
- PIK3CB (141507321): phosphatidylinositol-4,5-bisphosphate 3-kinase catalytic subunit alpha/beta/delta [K00922; EC 2.7.1.153]
- PIK3CD (141509177): phosphatidylinositol-4,5-bisphosphate 3-kinase catalytic subunit alpha/beta/delta [K00922; EC 2.7.1.153]
- PLCG1 (141505798): phosphatidylinositol phospholipase C, gamma-1 [K01116; EC 3.1.4.11]
- PIK3R1 (141498262): phosphoinositide-3-kinase regulatory subunit alpha/beta/delta [K02649]
- PIK3R2 (141501125): phosphoinositide-3-kinase regulatory subunit alpha/beta/delta [K02649]
- PIK3R3 (141512534): phosphoinositide-3-kinase regulatory subunit alpha/beta/delta [K02649]
- PRKCA (141514180): classical protein kinase C alpha type [K02677; EC 2.7.11.13]
- HRAS (141518566): GTPase HRas [K02833]
- INPP5D (141489071): phosphatidylinositol-3,4,5-trisphosphate 5-phosphatase 1 [K03084; EC 3.1.3.86]
- SOS1 (141500800): son of sevenless [K03099]
- SOS2 (141506565): son of sevenless [K03099]
- TNF (141489601): tumor necrosis factor superfamily, member 2 [K03156]
- GRB2 (141514095): growth factor receptor-bound protein 2 [K04364]
- RAF1 (141496234): RAF proto-oncogene serine/threonine-protein kinase [K04366; EC 2.7.11.1]
- MAP2K1 (141521659): mitogen-activated protein kinase kinase 1 [K04368; EC 2.7.12.2]
- 141522752: mitogen-activated protein kinase kinase 1 [K04368; EC 2.7.12.2]
- MAP2K2 (141500645): mitogen-activated protein kinase kinase 2 [K04369; EC 2.7.12.2]
- MAPK3 (141495705): mitogen-activated protein kinase 1/3 [K04371; EC 2.7.11.24]
- MAPK1 (141502056): mitogen-activated protein kinase 1/3 [K04371; EC 2.7.11.24]
- RAC1 (141498518): Ras-related C3 botulinum toxin substrate 1 [K04392]
- MAP2K4 (141514360): mitogen-activated protein kinase kinase 4 [K04430; EC 2.7.12.2]
- MAP2K7 (141501256): mitogen-activated protein kinase kinase 7 [K04431; EC 2.7.12.2]
- MAP2K3 (141501424): mitogen-activated protein kinase kinase 3 [K04432; EC 2.7.12.2]
- MAP2K6 (141514157): mitogen-activated protein kinase kinase 6 [K04433; EC 2.7.12.2]
- MAPK9 (141505911): mitogen-activated protein kinase 8/9/10 (c-Jun N-terminal kinase) [K04440; EC 2.7.11.24]
- MAPK10 (141517534): mitogen-activated protein kinase 8/9/10 (c-Jun N-terminal kinase) [K04440; EC 2.7.11.24]
- MAPK8 (141521017): mitogen-activated protein kinase 8/9/10 (c-Jun N-terminal kinase) [K04440; EC 2.7.11.24]
- MAPK11 (141515526): p38 MAP kinase [K04441; EC 2.7.11.24]
- MAPK12 (141515527): p38 MAP kinase [K04441; EC 2.7.11.24]
- MAPK13 (141523336): p38 MAP kinase [K04441; EC 2.7.11.24]
- MAPK14 (141523339): p38 MAP kinase [K04441; EC 2.7.11.24]
- AKT1 (141506437): RAC serine/threonine-protein kinase [K04456; EC 2.7.11.1]
- AKT2 (141509479): RAC serine/threonine-protein kinase [K04456; EC 2.7.11.1]
- AKT3 (141513246): RAC serine/threonine-protein kinase [K04456; EC 2.7.11.1]
- IL5 (141506457): interleukin 5 [K05428]
- FYN (141487819): tyrosine-protein kinase Fyn [K05703; EC 2.7.10.2]
- VAV3 (141488322): guanine nucleotide exchange factor VAV [K05730]
- VAV1 (141500496): guanine nucleotide exchange factor VAV [K05730]
- 141505182: guanine nucleotide exchange factor VAV [K05730]
- LYN (141497294): tyrosine-protein kinase Lyn [K05854; EC 2.7.10.2]
- SYK (141500571): spleen tyrosine kinase [K05855; EC 2.7.10.2]
- PLCG2 (141504622): phosphatidylinositol phospholipase C, gamma-2 [K05859; EC 3.1.4.11]
- PDPK1 (141495533): 3-phosphoinositide dependent protein kinase-1 [K06276; EC 2.7.11.1]
- BTK (141503202): Bruton agammaglobulinemia tyrosine kinase [K07370; EC 2.7.10.2]
- KRAS (141493218): GTPase KRas [K07827]
- NRAS (141488434): GTPase NRas [K07828]
- RAC2 (141515365): Ras-related C3 botulinum toxin substrate 2 [K07860]
- RAC3 (141514228): Ras-related C3 botulinum toxin substrate 3 [K07861]
- FCER1G (141488235): high affinity immunoglobulin epsilon receptor subunit gamma [K07983]
- GAB2 (141508400): GRB2-associated-binding protein 2 [K08091]
- PLA2G4A (141512903): cytosolic phospholipase A2 [K16342; EC 3.1.1.4]
- PLA2G4D (141520278): cytosolic phospholipase A2 [K16342; EC 3.1.1.4]
- 141522071: cytosolic phospholipase A2 [K16342; EC 3.1.1.4]
- 141522077: cytosolic phospholipase A2 [K16342; EC 3.1.1.4]
- ALOX5AP (141507930): arachidonate 5-lipoxygenase-activating protein [K20735]
